Organism: Cellulosilyticum lentocellum DSM 5427, genome GCF_000178835.2 (Clostridia); 5 of 7 orthologous groups of one pathway present.

- PncA, Ureidoacrylate amidohydrolase (COG1335; EC 3.5.1.110): CLOLE_RS07865 (WP_013656564.1, 179 aa), CLOLE_RS15320 (WP_013658037.1, 162 aa), CLOLE_RS20420 (WP_013659023.1, 177 aa)
  (1) (Z)-3-ureidoacrylate + H2O + H(+) = (Z)-3-aminoacrylate + NH4(+) + CO2. (2) (Z)-2-methylureidoacrylate + H2O + H(+) = (Z)-2-methylaminoacrylate + NH4(+) + CO2
- RidA, Enamine deaminase RidA (COG0251; EC 3.5.99.10): CLOLE_RS09930 (WP_013656975.1, 121 aa), CLOLE_RS13305 (WP_013657645.1, 124 aa)
  (1) 2-iminobutanoate + H2O = 2-oxobutanoate + NH4(+). (2) 2-iminopropanoate + H2O = pyruvate + NH4(+)
- NfnB, Malonic semialdehyde reductase (COG0778; EC 1.1.1.298): CLOLE_RS01080 (WP_013655228.1, 272 aa), CLOLE_RS15445 (WP_050794690.1, 169 aa), CLOLE_RS17285 (WP_013658403.1, 213 aa)
  3-hydroxypropanoate + NADP(+) = 3-oxopropanoate + NADPH + H(+)
- RutF, NADH-flavin reductase (COG1853; EC 1.5.1.42): CLOLE_RS08955 (WP_242825781.1, 192 aa), CLOLE_RS12100 (WP_013657404.1, 260 aa), CLOLE_RS20245 (WP_013658989.1, 165 aa)
  FMNH2 + NAD(+) = FMN + NADH + 2 H(+)
- UraA, Xanthine/uracil permease (COG2233): CLOLE_RS09995 (WP_013656987.1, 432 aa), CLOLE_RS16075 (WP_013658189.1, 445 aa)
Not found in this genome: SsuD (COG2141), YdfG (COG4221)

Pathway or system: Pyrimidine degradation.
